One subsystem of AGORA2 Vallitalea guaymasensis L81, a genome-scale metabolic model of Vallitalea guaymasensis L81, version 2.01: 11 reactions and 14 genes.

1. 5aizc decarboxylase, EC 4.1.1.21
   5-amino-1-(5-phospho-D-ribosyl)imidazole-4-carboxylate + H+ => 5-amino-1-(5-phospho-D-ribosyl)imidazole + CO2  (cytosol)
   Genes: (VguL81_RS17915 and VguL81_RS17910) or VguL81_RS17910 or VguL81_RS17915

2. adenosine hydrolase, EC 3.2.2.8
   Adenosine + H2O => Adenine + D-ribose  (cytosol)
   Genes: VguL81_RS14300 or VguL81_RS14305

3. Purine-Nucleoside Phosphorylase (Deoxyadenosine), EC 2.4.2.1
   2-deoxyadenosine + phosphate <=> 2-Deoxy-D-ribose 1-phosphate + Adenine  (cytosol)
   Genes: VguL81_RS00565 or VguL81_RS08635

4. Purine-Nucleoside Phosphorylase (Deoxyguanosine), EC 2.4.2.1, 2.4.2.4
   Deoxyguanosine + phosphate <=> 2-Deoxy-D-ribose 1-phosphate + Guanine  (cytosol)
   Genes: VguL81_RS00565 or VguL81_RS08635

5. Purine-Nucleoside Phosphorylase (Deoxyinosine), EC 2.4.2.1, 2.4.2.4
   Deoxyinosine + phosphate <=> 2-Deoxy-D-ribose 1-phosphate + Hypoxanthine  (cytosol)
   Genes: VguL81_RS08635 or VguL81_RS00565

6. Purine-Nucleoside Phosphorylase (Inosine), EC 2.4.2.1, 2.4.2.15
   Inosine + phosphate <=> Hypoxanthine + alpha-D-Ribose 1-phosphate  (cytosol)
   Genes: VguL81_RS08635 or VguL81_RS00565

7. Purine-Nucleoside Phosphorylase (Guanosine), EC 2.4.2.1, 2.4.2.15
   Guanosine + phosphate <=> Guanine + alpha-D-Ribose 1-phosphate  (cytosol)
   Genes: VguL81_RS00565 or VguL81_RS08635

8. Guanine Deaminase, EC 3.5.4.3
   Guanine + H2O + H+ => Ammonium + Xanthine  (cytosol)
   Genes: VguL81_RS21205

9. xanthine phosphoribosyltransferase, EC 2.4.2.22, 2.4.2.8
   5-Phospho-alpha-D-ribose 1-diphosphate + Xanthine => Diphosphate + Xanthosine 5-phosphate  (cytosol)
   Genes: VguL81_RS11955 or VguL81_RS02980

10. Xanthine:NAD+ Oxidoreductase, EC 1.17.1.4
   H2O + NAD+ + Xanthine => H+ + NADH + Urate  (cytosol)
   Genes: (VguL81_RS21170 or VguL81_RS21140) and (VguL81_RS21140 or VguL81_RS21180) and VguL81_RS21175

11. 5-Nucleotidase (IMP), EC 3.1.3.5, 3.1.3.99
   H2O + IMP => Inosine + phosphate  (cytosol)
   Genes: VguL81_RS09800

Subsystem: Purine catabolism